Pathway: Steroid biosynthesis - Ketobacter alkanivorans
KEGG pathway kak00100
Organism: Ketobacter alkanivorans (Prokaryotes > Bacteria > other Gammaproteobacteria > Ketobacter)
Projected from a reference pathway through KEGG orthologs, so not all of it need apply to this organism.
Class: Metabolism > Lipid metabolism

[Reactions]
  Obtusifoliol => 4alpha-Methyl-5alpha-ergosta-8,14,24(28)-trien-3beta-ol. Obtusifoliol + 3 [Reduced NADPH---hemoprotein reductase] + 3 Oxygen <=> 4alpha-Methyl-5alpha-ergosta-8,14,24(28)-trien-3beta-ol + Formate + 3 [Oxidized NADPH---hemoprotein reductase] + 4 H2O (R05731, EC 1.14.14.154). Catalysed by sterol 14alpha-demethylase: Kalk_07360.
  Lanosterol => 4,4-Dimethyl-5alpha-cholesta-8,14,24-trien-3beta-ol. Lanosterol + 3 [Reduced NADPH---hemoprotein reductase] + 3 Oxygen <=> 4,4-Dimethyl-5alpha-cholesta-8,14,24-trien-3beta-ol + Formate + 3 [Oxidized NADPH---hemoprotein reductase] + 4 H2O (R05640, EC 1.14.14.154). Catalysed by sterol 14alpha-demethylase: Kalk_07360.
  Lanosterol => 4,4-Dimethyl-5alpha-cholesta-8,14,24-trien-3beta-ol. Lanosterol + 6 Reduced ferredoxin + 6 H+ + 3 Oxygen <=> 4,4-Dimethyl-5alpha-cholesta-8,14,24-trien-3beta-ol + Formate + 6 Oxidized ferredoxin + 4 H2O (R12323, EC 1.14.15.36). Catalysed by sterol 14alpha-demethylase: Kalk_07360.
  Cholesterol ester => Cholesterol. Cholesterol ester + H2O <=> Cholesterol + Fatty acid (R01462, EC 3.1.1.13). Catalysed by TAG lipase / steryl ester hydrolase / phospholipase A2 / LPA acyltransferase: Kalk_12015, Kalk_16465.
